Organism: Thiosulfativibrio zosterae. Proteins placed by automatic annotation (unreviewed entries).

Sub-pathway: precorrin-2 from uroporphyrinogen III
Step 1 of 1: uroporphyrinogen-III C-methyltransferase (EC 2.1.1.107); precorrin-2 dehydrogenase (EC 1.3.1.76); sirohydrochlorin ferrochelatase (EC 4.99.1.4). Genes: cysG (THMIRHAT_14780, A0A6F8PNN9)
  uroporphyrinogen III + 2 S-adenosyl-L-methionine = precorrin-2 + 2 S-adenosyl-L-homocysteine + H(+) [RHEA:32459]
  precorrin-2 + NAD(+) = sirohydrochlorin + NADH + 2 H(+) [RHEA:15613]
  siroheme + 2 H(+) = sirohydrochlorin + Fe(2+) [RHEA:24360]

Pathway: siroheme biosynthesis (porphyrin-containing compound metabolism) in Thiosulfativibrio zosterae.
